Pathway: Ovarian steroidogenesis - Theropithecus gelada (gelada)
KEGG pathway tge04913
Organism: Theropithecus gelada (gelada) (Eukaryotes > Animals > Mammals > Primates)
Genes are placed on KEGG's reference pathway by orthology. The organism may not use every step.
Class: Organismal Systems > Endocrine system

Interactions and regulation (reference wiring, genes placed by orthology):
Key: -> activation, -| inhibition, => induced expression, =| repressed expression, --- binding, -+- dissociation, ..> indirect effect, -/- lost interaction, ... state change.
CGA/112613608 [LHB] -> LHCGR
LHCGR -> GNAS/112632630 [GNAS]
GNAS/112632630 [GNAS] -> ADCY1 group (ADCY1, ADCY2, ADCY3, ADCY4, ADCY5, ADCY6, ADCY7, ADCY8, ADCY9); PLA2G4C group (PLA2G4C, PLA2G4A, PLA2G4F, PLA2G4E, PLA2G4D, PLA2G4B)
ADCY1 group -> 3',5'-Cyclic AMP
3',5'-Cyclic AMP -> PRKACG/PRKACA/PRKACB; PLA2G4C group; ACOT2/ACOT4/112617733 [ACOT1_2_4]
PRKACG/PRKACA/PRKACB => STAR; CYP17A1; HSD3B2/112624233 [HSD3B] (indirect effect)
IGF1 -> IGF1R
CGA/FSHB -> FSHR
FSHR -> GNAS/112632630 [GNAS]
PRKACG/PRKACA/PRKACB => CYP19A1; HSD17B2/AKR1C8/112631307 [AKR1C3]; HSD17B1 (indirect effect)

Genes:
HSD17B1 (112610255): estradiol 17-beta-dehydrogenase 1 [K00044; EC 1.1.1.62]
112624233: 3 beta-hydroxysteroid dehydrogenase/Delta 5-->4-isomerase type 1 [K00070; EC 1.1.1.145, 5.3.3.1]
HSD3B2 (112634262): 3 beta-hydroxysteroid dehydrogenase/Delta 5-->4-isomerase type 2 isoform X1 [K00070; EC 1.1.1.145, 5.3.3.1]
ALOX5 (112632137): arachidonate 5-lipoxygenase isoform X1 [K00461; EC 1.13.11.34]
CYP11A1 (112627656): cholesterol side-chain cleavage enzyme, mitochondrial isoform X1 [K00498; EC 1.14.15.6]
CYP17A1 (112630974): steroid 17-alpha-hydroxylase/17,20 lyase [K00512; EC 1.14.14.19, 1.14.14.32]
112617733: LOW QUALITY PROTEIN: acyl-coenzyme A thioesterase 1-like [K01068; EC 3.1.2.2]
ACOT2 (112617734): acyl-coenzyme A thioesterase 1 [K01068; EC 3.1.2.2]
ACOT4 (112628807): acyl-coenzyme A thioesterase 4 isoform X1 [K01068; EC 3.1.2.2]
112631307: aldo-keto reductase family 1 member C3 homolog isoform X1 [K04119; EC 1.1.1.51, 1.1.1.188, 1.1.1.213, 1.1.1.357]
AKR1C8 (112631750): dihydrodiol dehydrogenase 3-like [K04119; EC 1.1.1.51, 1.1.1.188, 1.1.1.213, 1.1.1.357]
FSHR (112604872): follicle stimulating hormone receptor [K04247]
LHCGR (112604819): lutropin-choriogonadotropic hormone receptor [K04248]
PRKACG (112608183): cAMP-dependent protein kinase catalytic subunit gamma [K04345; EC 2.7.11.11]
PRKACA (112612552): cAMP-dependent protein kinase catalytic subunit alpha isoform X1 [K04345; EC 2.7.11.11]
PRKACB (112618864): cAMP-dependent protein kinase catalytic subunit beta isoform X1 [K04345; EC 2.7.11.11]
INSR (112613164): insulin receptor isoform X1 [K04527; EC 2.7.10.1]
GNAS (112632629): guanine nucleotide-binding protein G(s) subunit alpha isoforms XLas isoform X1 [K04632]
112632630: guanine nucleotide-binding protein G(s) subunit alpha [K04632]
IGF1R (112628505): insulin-like growth factor 1 receptor isoform X1 [K05087; EC 2.7.10.1]
FSHB (112607251): follitropin subunit beta [K05250]
IGF1 (112635504): insulin-like growth factor I isoform X1 [K05459]
BMP15 (112616541): bone morphogenetic protein 15 [K05498]
CYP1A1 (112627760): cytochrome P450 1A1 [K07408; EC 1.14.14.1]
CYP1B1 (112637014): cytochrome P450 1B1 isoform X1 [K07410; EC 1.14.14.1]
CYP2J2 (112630798): cytochrome P450 2J2 [K07418; EC 1.14.14.1, 1.14.14.73, 1.14.14.74, 1.14.14.75]
CYP19A1 (112627390): aromatase [K07434; EC 1.14.14.14]
ADCY1 (112620936): adenylate cyclase type 1 isoform X1 [K08041; EC 4.6.1.1]
ADCY2 (112625956): adenylate cyclase type 2 [K08042; EC 4.6.1.1]
ADCY3 (112604540): adenylate cyclase type 3 isoform X1 [K08043; EC 4.6.1.1]
ADCY4 (112629482): adenylate cyclase type 4 [K08044; EC 4.6.1.1]
ADCY5 (112618524): adenylate cyclase type 5 [K08045; EC 4.6.1.1]
ADCY6 (112635149): adenylate cyclase type 6 [K08046; EC 4.6.1.1]
ADCY7 (112613998): adenylate cyclase type 7 isoform X1 [K08047; EC 4.6.1.1]
ADCY8 (112630332): adenylate cyclase type 8 isoform X1 [K08048; EC 4.6.1.1]
ADCY9 (112614524): adenylate cyclase type 9 [K08049; EC 4.6.1.1]
112613608: lutropin subunit beta [K08521]
CGA (112622278): glycoprotein hormones alpha chain isoform X1 [K08522]
PTGS2 (112611851): prostaglandin G/H synthase 2 [K11987; EC 1.14.99.1]
LDLR (112612219): low-density lipoprotein receptor isoform X1 [K12473]
HSD17B2 (112614126): estradiol 17-beta-dehydrogenase 2 [K13368; EC 1.1.1.62, 1.1.1.239]
SCARB1 (112634448): scavenger receptor class B member 1 isoform X1 [K13885]
PLA2G4C (112611901): cytosolic phospholipase A2 gamma [K16342; EC 3.1.1.4]
PLA2G4A (112614273): cytosolic phospholipase A2 isoform X1 [K16342; EC 3.1.1.4]
PLA2G4F (112627440): cytosolic phospholipase A2 zeta isoform X1 [K16342; EC 3.1.1.4]
PLA2G4E (112627837): cytosolic phospholipase A2 epsilon [K16342; EC 3.1.1.4]
PLA2G4D (112627871): cytosolic phospholipase A2 delta [K16342; EC 3.1.1.4]
PLA2G4B (112627983): cytosolic phospholipase A2 beta [K16342; EC 3.1.1.4]
BMP6 (112623444): bone morphogenetic protein 6 [K16620]
STAR (112630644): steroidogenic acute regulatory protein, mitochondrial [K16931]
